Pathway: Pantothenate and CoA biosynthesis - Shewanella aestuarii
KEGG pathway saes00770
Organism: Shewanella aestuarii (Prokaryotes > Bacteria > other Gammaproteobacteria > Shewanella)
Projected from a reference pathway through KEGG orthologs, so not all of it need apply to this organism.
Class: Metabolism > Metabolism of cofactors and vitamins

[Coenzyme A biosynthesis, pantothenate => CoA (module M00120, complete in this genome)]
1. Pantothenate => D-4'-Phosphopantothenate. ATP + Pantothenate <=> ADP + D-4'-Phosphopantothenate (R03018, EC 2.7.1.33). Catalysed by type I pantothenate kinase: HBH39_00660.
2. D-4'-Phosphopantothenate => (R)-4'-Phosphopantothenoyl-L-cysteine. CTP + D-4'-Phosphopantothenate + L-Cysteine <=> CMP + Diphosphate + (R)-4'-Phosphopantothenoyl-L-cysteine (R04231, EC 6.3.2.5). Catalysed by phosphopantothenoylcysteine decarboxylase / phosphopantothenate---cysteine ligase: coaBC (HBH39_01180).
3. (R)-4'-Phosphopantothenoyl-L-cysteine => Pantetheine 4'-phosphate. (R)-4'-Phosphopantothenoyl-L-cysteine <=> Pantetheine 4'-phosphate + CO2 (R03269, EC 4.1.1.36). Catalysed by phosphopantothenoylcysteine decarboxylase / phosphopantothenate---cysteine ligase: coaBC.
4. Pantetheine 4'-phosphate <=> Dephospho-CoA. ATP + Pantetheine 4'-phosphate <=> Diphosphate + Dephospho-CoA (R03035, EC 2.7.7.3). Catalysed by pantetheine-phosphate adenylyltransferase: coaD (HBH39_16950).
5. Dephospho-CoA => CoA. ATP + Dephospho-CoA <=> ADP + CoA (R00130, EC 2.7.1.24). Catalysed by dephospho-CoA kinase: coaE (HBH39_01525).

[Pantothenate biosynthesis, valine/L-aspartate => pantothenate (module M00119, partly present)]
1. L-Valine <=> 3-Methyl-2-oxobutanoic acid. L-Valine + 2-Oxoglutarate <=> 3-Methyl-2-oxobutanoic acid + L-Glutamate (R01214, EC 2.6.1.42). Catalysed by branched-chain amino acid aminotransferase: HBH39_16005.
2. 3-Methyl-2-oxobutanoic acid => 2-Dehydropantoate. 5,10-Methylenetetrahydrofolate + 3-Methyl-2-oxobutanoic acid + H2O <=> Tetrahydrofolate + 2-Dehydropantoate (R01226, EC 2.1.2.11). Catalysed by 3-methyl-2-oxobutanoate hydroxymethyltransferase: panB (HBH39_03260).
3. 2-Dehydropantoate <=> (R)-Pantoate. (R)-Pantoate + NADP+ <=> 2-Dehydropantoate + NADPH + H+ (R02472, EC 1.1.1.169). Catalysed by 2-dehydropantoate 2-reductase: HBH39_03755.
4. New starting compound: L-Aspartate => beta-Alanine. L-Aspartate <=> beta-Alanine + CO2 (R00489, EC 4.1.1.11). Catalysed by aspartate 1-decarboxylase: panP (HBH39_06110).
5. (R)-Pantoate + beta-Alanine => Pantothenate. ATP + (R)-Pantoate + beta-Alanine <=> AMP + Diphosphate + Pantothenate (R02473, EC 6.3.2.1). Catalysed by pantoate--beta-alanine ligase: HBH39_03255.

[Further reactions]
* Pantetheine 4'-phosphate <=> Dephospho-CoA. Dephospho-CoA + H2O <=> Pantetheine 4'-phosphate + AMP (R03036, EC 3.6.1.9). Catalysed by nucleoside triphosphate diphosphatase: mazG (HBH39_04375).
* CoA + Apo-[acyl-carrier protein] => Acyl-carrier protein + Adenosine 3',5'-bisphosphate. CoA + Apo-[acyl-carrier protein] <=> Adenosine 3',5'-bisphosphate + Acyl-carrier protein (R01625, EC 2.7.8.7, 2.7.8.-). Catalysed by holo-[acyl-carrier protein] synthase: HBH39_12680; 4'-phosphopantetheinyl transferase: HBH39_11135.
* Acyl-carrier protein => Pantetheine 4'-phosphate + Apo-[acyl-carrier protein]. Acyl-carrier protein + H2O <=> Pantetheine 4'-phosphate + Apo-[acyl-carrier protein] (R01623, EC 3.1.4.14). Catalysed by acyl carrier protein phosphodiesterase: HBH39_11545.
* Pyruvate => (S)-2-Acetolactate. (S)-2-Acetolactate + CO2 <=> 2 Pyruvate (R00226, EC 2.2.1.6). Catalysed by acetolactate synthase I/II/III large subunit: HBH39_06035, HBH39_15970; acetolactate synthase I/III small subunit: ilvN (HBH39_06030); acetolactate synthase II small subunit: ilvM (HBH39_15965).
* (S)-2-Acetolactate => (R)-2,3-Dihydroxy-3-methylbutanoate. (R)-2,3-Dihydroxy-3-methylbutanoate + NADP+ <=> (S)-2-Acetolactate + NADPH + H+ (R04439, EC 1.1.1.86). Catalysed by ketol-acid reductoisomerase: ilvC (HBH39_15975).
* (R)-2,3-Dihydroxy-3-methylbutanoate => 3-Methyl-2-oxobutanoic acid. (R)-2,3-Dihydroxy-3-methylbutanoate <=> 3-Methyl-2-oxobutanoic acid + H2O (R04441, EC 4.2.1.9). Catalysed by dihydroxy-acid dehydratase: ilvD (HBH39_15960).
* Pantetheine => Pantetheine 4'-phosphate. ATP + Pantetheine <=> ADP + Pantetheine 4'-phosphate (R02971, EC 2.7.1.33). Catalysed by type I pantothenate kinase: HBH39_00660.
* N-((R)-Pantothenoyl)-L-cysteine => (R)-4'-Phosphopantothenoyl-L-cysteine. ATP + N-((R)-Pantothenoyl)-L-cysteine <=> ADP + (R)-4'-Phosphopantothenoyl-L-cysteine (R04391, EC 2.7.1.33). Catalysed by type I pantothenate kinase: HBH39_00660.

[Modules complete in this genome]
* Valine/isoleucine biosynthesis, pyruvate => valine / 2-oxobutanoate => isoleucine (M00019)
* Coenzyme A biosynthesis, pantothenate => CoA (M00120)
